# Folate biosynthesis - Microlunatus phosphovorus
KEGG pathway mph00790
Organism: Microlunatus phosphovorus (Prokaryotes > Bacteria > Actinomycetota > Microlunatus)
Projected from a reference pathway through KEGG orthologs, so not all of it need apply to this organism.
Class: Metabolism > Metabolism of cofactors and vitamins

Tetrahydrofolate biosynthesis, GTP => THF (module M00126, partly present)
(1) GTP => Formamidopyrimidine nucleoside triphosphate. GTP + H2O <=> Formamidopyrimidine nucleoside triphosphate (R00428, EC 3.5.4.16). Catalysed by GTP cyclohydrolase IA: folE (MLP_27950), folE (MLP_48460).
(2) Formamidopyrimidine nucleoside triphosphate => 2,5-Diaminopyrimidine nucleoside triphosphate. Formamidopyrimidine nucleoside triphosphate + H2O <=> 2,5-Diaminopyrimidine nucleoside triphosphate + Formate (R05046, EC 3.5.4.16). Catalysed by GTP cyclohydrolase IA: folE.
(3) 2,5-Diaminopyrimidine nucleoside triphosphate <=> 2,5-Diamino-6-(5'-triphosphoryl-3',4'-trihydroxy-2'-oxopentyl)-amino-4-oxopyrimidine (R05048, EC 3.5.4.16). Catalysed by GTP cyclohydrolase IA: folE.
(4) 2,5-Diamino-6-(5'-triphosphoryl-3',4'-trihydroxy-2'-oxopentyl)-amino-4-oxopyrimidine => 7,8-Dihydroneopterin 3'-triphosphate. 7,8-Dihydroneopterin 3'-triphosphate + H2O <=> 2,5-Diamino-6-(5'-triphosphoryl-3',4'-trihydroxy-2'-oxopentyl)-amino-4-oxopyrimidine (R04639, EC 3.5.4.16). Catalysed by GTP cyclohydrolase IA: folE.
(5) 7,8-Dihydroneopterin 3'-triphosphate => Dihydroneopterin phosphate. Reaction R04638. No gene is listed for this step.
(6) Dihydroneopterin phosphate => 7,8-Dihydroneopterin. Reaction R04621. No gene is listed for this step.
(7) 7,8-Dihydroneopterin => 6-(Hydroxymethyl)-7,8-dihydropterin. 7,8-Dihydroneopterin <=> Glycolaldehyde + 6-(Hydroxymethyl)-7,8-dihydropterin (R03504, EC 4.1.2.25). Catalysed by 7,8-dihydroneopterin aldolase/epimerase/oxygenase: folB (MLP_48440).
(8) 6-(Hydroxymethyl)-7,8-dihydropterin => 6-Hydroxymethyl-7,8-dihydropterin diphosphate. ATP + 6-(Hydroxymethyl)-7,8-dihydropterin <=> AMP + 6-Hydroxymethyl-7,8-dihydropterin diphosphate (R03503, EC 2.7.6.3). Catalysed by 2-amino-4-hydroxy-6-hydroxymethyldihydropteridine diphosphokinase: folK (MLP_48430).
(9) From the product of step 7: 6-(Hydroxymethyl)-7,8-dihydropterin => Dihydropteroate. 6-(Hydroxymethyl)-7,8-dihydropterin + 4-Aminobenzoate <=> Dihydropteroate + H2O (R03066, EC 2.5.1.15). Catalysed by dihydropteroate synthase: folP2 (MLP_32710), folP (MLP_48450).
(10) From the product of step 8: 6-Hydroxymethyl-7,8-dihydropterin diphosphate => Dihydropteroate. 6-Hydroxymethyl-7,8-dihydropterin diphosphate + 4-Aminobenzoate <=> Diphosphate + Dihydropteroate (R03067, EC 2.5.1.15). Catalysed by dihydropteroate synthase: folP2, folP.
(11) Dihydropteroate => Dihydrofolate. ATP + Dihydropteroate + L-Glutamate <=> ADP + Orthophosphate + Dihydrofolate (R02237, EC 6.3.2.12, 6.3.2.17). Catalysed by dihydrofolate synthase / folylpolyglutamate synthase: folC (MLP_36450).
(12) Dihydrofolate <=> Tetrahydrofolate. Tetrahydrofolate + NAD+ <=> Dihydrofolate + NADH + H+ (R00936, EC 1.5.1.3). Catalysed by dihydrofolate reductase: folA (MLP_38770). Alternatively: Tetrahydrofolate + NADP+ <=> Dihydrofolate + NADPH + H+ (R00939, EC 1.5.1.3). Catalysed by dihydrofolate reductase: folA.

Molybdenum cofactor biosynthesis, GTP => molybdenum cofactor (module M00880, partly present)
(1) GTP => (8S)-3',8-Cyclo-7,8-dihydroguanosine 5'-triphosphate. GTP + S-Adenosyl-L-methionine + Reduced acceptor <=> (8S)-3',8-Cyclo-7,8-dihydroguanosine 5'-triphosphate + 5'-Deoxyadenosine + L-Methionine + Acceptor (R09394, EC 4.1.99.22). Catalysed by GTP 3',8-cyclase: moaA (MLP_14690).
(2) (8S)-3',8-Cyclo-7,8-dihydroguanosine 5'-triphosphate => Precursor Z. (8S)-3',8-Cyclo-7,8-dihydroguanosine 5'-triphosphate + H2O <=> Precursor Z + Diphosphate (R11372, EC 4.6.1.17). Catalysed by cyclic pyranopterin monophosphate synthase: moaC (MLP_45700).
(3) Precursor Z => Molybdopterin. Precursor Z + 2 Thiocarboxy-[sulfur-carrier protein] <=> Molybdopterin + 2 Sulfur-carrier protein (R09395, EC 2.8.1.12). Catalysed by molybdopterin synthase catalytic subunit: moaE (MLP_31480).
(4) Molybdopterin => Adenylated molybdopterin. Reaction R09726. No gene is listed for this step.
(5) Adenylated molybdopterin => Molybdoenzyme molybdenum cofactor. Adenylated molybdopterin + Molybdate <=> Molybdoenzyme molybdenum cofactor + AMP + H2O (R09735, EC 2.10.1.1). Catalysed by molybdopterin molybdotransferase: moeA (MLP_45710).

Further reactions
- GTP => 2,5-Diamino-6-(5-phospho-D-ribosylamino)pyrimidin-4(3H)-one. GTP + 4 H2O <=> Formate + 2,5-Diamino-6-(5-phospho-D-ribosylamino)pyrimidin-4(3H)-one + 2 Orthophosphate (R00425, EC 3.5.4.25). Catalysed by GTP cyclohydrolase II: ribA (MLP_01300); 3,4-dihydroxy 2-butanone 4-phosphate synthase / GTP cyclohydrolase II: ribB (MLP_15300).
- 7-Carboxy-7-carbaguanine => 7-Cyano-7-carbaguanine. 2 ATP + Ammonia + 7-Carboxy-7-carbaguanine <=> 2 AMP + 2 Diphosphate + 7-Cyano-7-carbaguanine (R09978, EC 6.3.4.20). Catalysed by 7-cyano-7-deazaguanine synthase: MLP_52650.
- 7,8-Dihydroneopterin => 7,8-Dihydroxanthopterin. 7,8-Dihydroneopterin + Oxygen <=> 7,8-Dihydroxanthopterin + Formate + Glycolaldehyde (R11037, EC 1.13.11.81). Catalysed by 7,8-dihydroneopterin aldolase/epimerase/oxygenase: folB.
- 7,8-Dihydroneopterin <=> 7,8-Dihydromonapterin (R11073, EC 5.1.99.8). Catalysed by 7,8-dihydroneopterin aldolase/epimerase/oxygenase: folB.
- Dihydrofolate <=> Folate. Dihydrofolate + NAD+ <=> Folate + NADH + H+ (R02235, EC 1.5.1.3). Catalysed by dihydrofolate reductase: folA.
- Folate => Tetrahydrofolate. Tetrahydrofolate + 2 NAD+ <=> Folate + 2 NADH + 2 H+ (R00937, EC 1.5.1.3). Catalysed by dihydrofolate reductase: folA.
- Tetrahydrofolate <=> THF-L-glutamate. ATP + Tetrahydrofolate + L-Glutamate <=> ADP + Orthophosphate + THF-L-glutamate (R00942, EC 6.3.2.17). Catalysed by dihydrofolate synthase / folylpolyglutamate synthase: folC.
- Folate => Tetrahydrofolate. Tetrahydrofolate + 2 NADP+ <=> Folate + 2 NADPH + 2 H+ (R00940, EC 1.5.1.3). Catalysed by dihydrofolate reductase: folA.
- Dihydrofolate <=> Folate. Dihydrofolate + NADP+ <=> Folate + NADPH + H+ (R02236, EC 1.5.1.3). Catalysed by dihydrofolate reductase: folA.
- Tetrahydrobiopterin => 4a-Hydroxytetrahydrobiopterin. L-Phenylalanine + Tetrahydrobiopterin + Oxygen <=> L-Tyrosine + 4a-Hydroxytetrahydrobiopterin (R07211, EC 1.14.16.1). Catalysed by phenylalanine-4-hydroxylase: MLP_36500.
- 4a-Hydroxytetrahydrobiopterin => Dihydrobiopterin. 4a-Hydroxytetrahydrobiopterin <=> Dihydrobiopterin + H2O (R04734, EC 4.2.1.96). Catalysed by 4a-hydroxytetrahydrobiopterin dehydratase: MLP_27830.
- 7,8-Dihydrobiopterin => Tetrahydrobiopterin. Tetrahydrobiopterin + NADP+ <=> 7,8-Dihydrobiopterin + NADPH + H+ (R11765, EC 1.5.1.3). Catalysed by dihydrofolate reductase: folA.
- Molybdoenzyme molybdenum cofactor => Guanylyl molybdenum cofactor. Molybdoenzyme molybdenum cofactor + GTP <=> Guanylyl molybdenum cofactor + Diphosphate (R11581, EC 2.7.7.77). Catalysed by molybdenum cofactor guanylyltransferase: MLP_07960.
- Chorismate => 4-Amino-4-deoxychorismate. Chorismate + L-Glutamine <=> 4-Amino-4-deoxychorismate + L-Glutamate (R01716, EC 2.6.1.85). Catalysed by para-aminobenzoate synthetase component II: trpG (MLP_52920); para-aminobenzoate synthetase / 4-amino-4-deoxychorismate lyase: MLP_25640.
- 4-Amino-4-deoxychorismate => 4-Aminobenzoate. 4-Amino-4-deoxychorismate <=> 4-Aminobenzoate + Pyruvate (R05553, EC 4.1.3.38). Catalysed by para-aminobenzoate synthetase / 4-amino-4-deoxychorismate lyase: MLP_25640.
- THF-polyglutamate <=> THF-polyglutamate. ATP + THF-polyglutamate(n) + L-Glutamate <=> ADP + Orthophosphate + THF-polyglutamate(n+1) (R04241, EC 6.3.2.17). Catalysed by dihydrofolate synthase / folylpolyglutamate synthase: folC.
